Pathway: Sulfur relay system - Micropruina glycogenica
KEGG pathway mgg04122
Organism: Micropruina glycogenica (Prokaryotes > Bacteria > Actinomycetota > Micropruina)
The steps and any description are KEGG's general ones. This genome's genes are matched to them by orthology.
Class: Genetic Information Processing > Folding, sorting and degradation

Interactions and regulation (reference wiring, genes placed by orthology)
  Key: -> activation, -| inhibition, => induced expression, =| repressed expression, --- binding, -+- dissociation, ..> indirect effect, -/- lost interaction, ... state change.
  iscSA -> sseB
  MPLG2_3952 [moaD] --- MPLG2_2608 [moeZR]
  MPLG2_3952 [moaD] -> moaE
  iscSA -> MPLG2_2608 [moeZR]

Genes
  iscSA (MPLG2_1115): cysteine desulfurase involved in U34 tRNA thiolation [K04487; EC 2.8.1.7]
  sseB (MPLG2_2933): putative thiosulfate sulfurtransferase SseB [K01011; EC 2.8.1.1, 2.8.1.2]
  mnmA (MPLG2_1114): tRNA-specific 2-thiouridylase MnmA [K00566; EC 2.8.1.13]
  moaE (MPLG2_0018): Molybdopterin synthase catalytic subunit 2 [K03635; EC 2.8.1.12]
  moaA (MPLG2_3951): GTP 3',8-cyclase [K03639; EC 4.1.99.22]
  MPLG2_3952: Molybdopterin synthase sulfur carrier subunit [K03636]
  MPLG2_2608: conserved protein of unknown function [K21147; EC 2.7.7.80, 2.7.7.-, 2.8.1.11, 2.8.1.-]
  moaC (MPLG2_2606): Cyclic pyranopterin monophosphate synthase [K03637; EC 4.6.1.17]
